A KEGG organism pathway
Organism: Citrobacter sp. TSA-1 (Prokaryotes > Bacteria > Enterobacteria > Citrobacter)
The steps and any description are KEGG's general ones. This genome's genes are matched to them by orthology.

Genes
  folA (HF677_019670): type 3 dihydrofolate reductase [K00287; EC 1.5.1.3]
  mmuM (HF677_018155): homocysteine S-methyltransferase [K00547; EC 2.1.1.10]
  metH (HF677_022220): methionine synthase [K00548; EC 2.1.1.13]
  thyA (HF677_004445): thymidylate synthase [K00560; EC 2.1.1.45]
  glyA (HF677_006300): serine hydroxymethyltransferase [K00600; EC 2.1.2.1]
  HF677_004070: 5-formyltetrahydrofolate cyclo-ligase [K01934; EC 6.3.3.2]

Name of this pathway: Folate transport and metabolism - Citrobacter sp. TSA-1
KEGG pathway cib04981
Class: Organismal Systems > Digestive system
